Methionine Metabolism in Sphingomonas phyllosphaerae FA2
Subsystem of EMBL GEMs Sphingomonas phyllosphaerae FA2, a genome-scale metabolic model of Sphingomonas phyllosphaerae FA2. It holds 12 reactions and 11 genes.
The model file names no subsystems; reactions are grouped by the subsystem or pathway that their identifiers have in BiGG, VMH, KEGG or MetaCyc, so a group may be only a fragment of its pathway.

1. Adenosylhomocysteinase (AHCi), EC 3.3.1.1
   S-Adenosyl-L-homocysteine + H2O <-> Adenosine + L-Homocysteine  (cytosol)
   Genes: WP_028966066.1

2. Methionine synthase (METS), EC 2.1.1.13
   5-Methyltetrahydrofolate + L-Homocysteine -> H+ + L-Methionine + 5,6,7,8-Tetrahydrofolate  (cytosol)
   Genes: WP_028965052.1

3. Methionine adenosyltransferase (METAT), EC 2.5.1.6
   ATP + H2O + L-Methionine -> S-Adenosyl-L-methionine + Phosphate + Diphosphate  (cytosol)
   Genes: WP_028967202.1

4. Methionine g lyase (METGL), EC 4.4.1.11
   H2O + L-Methionine -> 2-Oxobutanoate + Ammonium + Methanethiol  (cytosol)
   Genes: WP_028966081.1

5. Methionine oxidation (spontaneous) (METOX1s)
   Hydrogen peroxide + L-Methionine -> H2O + L-Methionine Sulfoxide  (cytosol)
   Genes: none (spontaneous)

6. L-methionine-S-oxide reductase (METSOXR1), EC 1.8.4.14
   L-Methionine Sulfoxide + Reduced thioredoxin -> H2O + L-Methionine + Oxidized thioredoxin  (cytosol)
   Genes: WP_028965076.1 or WP_028967825.1 or (WP_028965076.1 and WP_028966059.1)

7. Methionine oxidation 2 (spontaneous) (METOX2s)
   Hydrogen peroxide + L-Methionine -> H2O + L-methionine-R-sulfoxide  (cytosol)
   Genes: none (spontaneous)

8. L-methionine-R-sulfoxide reductase (METSOXR2), EC 1.8.4.14
   L-methionine-R-sulfoxide + Reduced thioredoxin -> H2O + L-Methionine + Oxidized thioredoxin  (cytosol)
   Genes: WP_028967825.1 or WP_037488258.1 or (WP_028966059.1 and WP_037488258.1)

9. METS (METS_1), EC 2.1.1.13
   5-Methyltetrahydrofolate + L-Homocysteine -> L-Methionine + 5,6,7,8-Tetrahydrofolate  (cytosol)
   Genes: WP_028965052.1

10. Homoserine O trans acetylase (HSERTA), EC 2.3.1.31
   Acetyl-CoA + L-Homoserine <-> CoA + O Acetyl L homoserine  (cytosol)
   Genes: WP_028967481.1 or (WP_028967481.1 and WP_028967482.1)

11. Metb1 (METB1), EC 2.5.1.48
   L-Cysteine + O Acetyl L homoserine -> Acetate + L-Cystathionine + H+  (cytosol)

12. Cystathionine b-lyase (CYSTL), EC 4.4.1.8
   L-Cystathionine + H2O -> L-Homocysteine + Ammonium + Pyruvate  (cytosol)
   Genes: WP_028967685.1

Genes: WP_028966066.1, WP_028967685.1, WP_028967481.1, WP_028967482.1, WP_028967202.1, WP_028966081.1, WP_028965052.1, WP_028965076.1, WP_028967825.1, WP_028966059.1, WP_037488258.1